Oocyte meiosis - Strix uralensis (Ural owl)
KEGG pathway sura04114
Organism: Strix uralensis (Ural owl) (Eukaryotes > Animals > Birds > Strigiformes)
The steps and any description are KEGG's general ones. This genome's genes are matched to them by orthology.
Only part of this genome's gene assignments is listed here.
Class: Cellular Processes > Cell growth and death

Interactions and regulation (reference wiring, genes placed by orthology)
  INS activates IGF1R.
  IGF1 activates IGF1R.
  Progesterone is linked to PGR, AR and AURKA (relation type not given).
  AURKA activates CPEB2 group (CPEB2, CPEB3, CPEB1, CPEB4) by phosphorylation.
  PLK1 activates CPEB2 group by phosphorylation.
  MOS activates MAP2K1 by phosphorylation.
  MAP2K1 activates MAPK1 by phosphorylation.
  MAPK1 activates RPS6KA3 group (RPS6KA3, RPS6KA2, RPS6KA6, RPS6KA1) by phosphorylation.
  CALM2 group (CALM2, CALM1, CALML4, 141943658 [CALM]) activates PPP3CC group (PPP3CC, PPP3CA, PPP3CB, PPP3R1) and CAMK2D/CAMK2G/CAMK2A.
  PPP3CC group activates the complex of ANAPC1 group (ANAPC1, ANAPC2, CDC27, ANAPC5, CDC16, ANAPC7, CDC23, ANAPC10, ANAPC11, CDC26, ANAPC13, ANAPC15, ANAPC16) + CDC20 by dephosphorylation.
  MAD2L1/MAD1L1/MAD2L2 inhibits ANAPC1 group by phosphorylation.
  CCNE1/CCNE2 inhibits ANAPC1 group by phosphorylation.
  The complex of ANAPC1 group + CDC20 inhibits CCNB2 by ubiquitination.
  The complex of CDK1 + CCNB2 activates SLK and CPEB2 group by phosphorylation.
  SLK activates PLK1 by phosphorylation.
  The complex of ANAPC1 group + CDC20 inhibits CCNB2 by ubiquitination.
  SGO1 binds the complex of PPP2R5A group (PPP2R5A, PPP2R5D, PPP2R5C, PPP2R5E) + PPP2CB/PPP2CA.

Genes
  CDK1 (141945787): cyclin-dependent kinase 1 [K02087; EC 2.7.11.22, 2.7.11.23]
  CALM2 (141941205): calmodulin [K02183]
  CALM1 (141943397): calmodulin [K02183]
  141943658: calmodulin [K02183]
  CALML4 (141948471): calmodulin [K02183]
  ESPL1 (141936683): separase [K02365; EC 3.4.22.49]
  MAD2L1 (141942951): mitotic spindle assembly checkpoint protein MAD2 [K02537]
  CPEB2 (141942486): cytoplasmic polyadenylation element-binding protein [K02602]
  CPEB3 (141945975): cytoplasmic polyadenylation element-binding protein [K02602]
  CPEB1 (141948097): cytoplasmic polyadenylation element-binding protein [K02602]
  CPEB4 (141949653): cytoplasmic polyadenylation element-binding protein [K02602]
  SKP1 (141949688): S-phase kinase-associated protein 1 [K03094]
  CUL1 (141953754): cullin 1 [K03347]
  ANAPC1 (141941394): anaphase-promoting complex subunit 1 [K03348]
  ANAPC2 (141953136): anaphase-promoting complex subunit 2 [K03349]
  CDC27 (141953361): anaphase-promoting complex subunit 3 [K03350]
  ANAPC5 (141951240): anaphase-promoting complex subunit 5 [K03352]
  CDC16 (141939444): anaphase-promoting complex subunit 6 [K03353]
  ANAPC7 (141951239): anaphase-promoting complex subunit 7 [K03354]
  CDC23 (141949582): anaphase-promoting complex subunit 8 [K03355]
  ANAPC10 (141943007): anaphase-promoting complex subunit 10 [K03357]
  ANAPC11 (141952373): anaphase-promoting complex subunit 11 [K03358]
  CDC26 (141952964): anaphase-promoting complex subunit 12 [K03359]
  BTRC (141946038): F-box and WD-40 domain protein 1/11 [K03362]
  FBXW11 (141949546): F-box and WD-40 domain protein 1/11 [K03362]
  CDC20 (141946469): cell division cycle 20, cofactor of APC complex [K03363]
  RBX1 (141944468): E3 ubiquitin-protein ligase RBX1 [K03868; EC 2.3.2.32]
  141937249: protein kinase A [K04345; EC 2.7.11.11]
  PRKACB (141946497): protein kinase A [K04345; EC 2.7.11.11]
  PPP3CC (141935651): serine/threonine-protein phosphatase 2B catalytic subunit [K04348; EC 3.1.3.16]
  PPP3CA (141942817): serine/threonine-protein phosphatase 2B catalytic subunit [K04348; EC 3.1.3.16]
  PPP3CB (141945884): serine/threonine-protein phosphatase 2B catalytic subunit [K04348; EC 3.1.3.16]
  MOS (141954332): proto-oncogene serine/threonine-protein kinase mos [K04367; EC 2.7.11.1]
  MAP2K1 (141948127): mitogen-activated protein kinase kinase 1 [K04368; EC 2.7.12.2]
  MAPK1 (141951439): mitogen-activated protein kinase 1/3 [K04371; EC 2.7.11.24]
  RPS6KA3 (141939270): ribosomal protein S6 kinase alpha-1/2/3/6 [K04373; EC 2.7.11.1]
  RPS6KA2 (141941015): ribosomal protein S6 kinase alpha-1/2/3/6 [K04373; EC 2.7.11.1]
  RPS6KA6 (141949056): ribosomal protein S6 kinase alpha-1/2/3/6 [K04373; EC 2.7.11.1]
  RPS6KA1 (141954738): ribosomal protein S6 kinase alpha-1/2/3/6 [K04373; EC 2.7.11.1]
  PPP2CB (141942923): serine/threonine-protein phosphatase 2A catalytic subunit [K04382; EC 3.1.3.16]
  PPP2CA (141949687): serine/threonine-protein phosphatase 2A catalytic subunit [K04382; EC 3.1.3.16]
  MAPK12 (141944077): p38 MAP kinase [K04441; EC 2.7.11.24]
  MAPK11 (141944079): p38 MAP kinase [K04441; EC 2.7.11.24]
  MAPK13 (141954210): p38 MAP kinase [K04441; EC 2.7.11.24]
  MAPK14 (141954211): p38 MAP kinase [K04441; EC 2.7.11.24]
  CAMK2D (141942935): calcium/calmodulin-dependent protein kinase (CaM kinase) II [K04515; EC 2.7.11.17]
  CAMK2G (141945867): calcium/calmodulin-dependent protein kinase (CaM kinase) II [K04515; EC 2.7.11.17]
  CAMK2A (141949587): calcium/calmodulin-dependent protein kinase (CaM kinase) II [K04515; EC 2.7.11.17]
  INS (141950348): insulin [K04526]
  ITPR1 (141947751): inositol 1,4,5-triphosphate receptor type 1 [K04958]
  ITPR2 (141944585): inositol 1,4,5-triphosphate receptor type 2 [K04959]
  IGF1R (141948066): insulin-like growth factor 1 receptor [K05087; EC 2.7.10.1]
  IGF1 (141943825): insulin-like growth factor 1 [K05459]
  PLCZ1 (141943801): phosphatidylinositol phospholipase C, zeta [K05861; EC 3.1.4.11]
  PPP3R1 (141941507): serine/threonine-protein phosphatase 2B regulatory subunit [K06268]
  PPP1CB (141941204): serine/threonine-protein phosphatase PP1 catalytic subunit [K06269; EC 3.1.3.16]
  PPP1CA (141950173): serine/threonine-protein phosphatase PP1 catalytic subunit [K06269; EC 3.1.3.16]
  PPP1CC (141951199): serine/threonine-protein phosphatase PP1 catalytic subunit [K06269; EC 3.1.3.16]
  CCNE1 (141948819): G1/S-specific cyclin-E1 [K06626]
  CCNE2 (141950232): G1/S-specific cyclin-E1 [K06626]
  YWHAE (141952489): 14-3-3 protein epsilon [K06630]
  PLK1 (141950988): polo-like kinase 1 [K06631; EC 2.7.11.21]
  SMC1B (141943860): structural maintenance of chromosome 1 [K06636]
  SMC3 (141946076): structural maintenance of chromosome 3 (chondroitin sulfate proteoglycan 6) [K06669]
  MAD1L1 (141950793): mitotic spindle assembly checkpoint protein MAD1 [K06679]
  ADCY1 (141944005): adenylate cyclase 1 [K08041; EC 4.6.1.1]
  ADCY2 (141945879): adenylate cyclase 2 [K08042; EC 4.6.1.1]
  ADCY3 (141940421): adenylate cyclase 3 [K08043; EC 4.6.1.1]
  ADCY5 (141945436): adenylate cyclase 5 [K08045; EC 4.6.1.1]
  ADCY6 (141936702): adenylate cyclase 6 [K08046; EC 4.6.1.1]
  ADCY7 (141948651): adenylate cyclase 7 [K08047; EC 4.6.1.1]
  ADCY8 (141951559): adenylate cyclase 8 [K08048; EC 4.6.1.1]
  ADCY9 (141950901): adenylate cyclase 9 [K08049; EC 4.6.1.1]
  PGR (141939779): progesterone receptor [K08556]
  AR (141949161): androgen receptor [K08557]
  SPDYA (141941356): speedy [K08694]
  SLK (141946066): STE20-like kinase [K08836; EC 2.7.11.1]
  AURKA (141951546): aurora kinase A [K11481; EC 2.7.11.1]
  SGO1 (141953321): shugoshin-like 1 [K11580]
  PPP2R5A (141941262): serine/threonine-protein phosphatase 2A regulatory subunit B' [K11584]
  PPP2R5D (141941423): serine/threonine-protein phosphatase 2A regulatory subunit B' [K11584]
  PPP2R5C (141943462): serine/threonine-protein phosphatase 2A regulatory subunit B' [K11584]
  PPP2R5E (141943525): serine/threonine-protein phosphatase 2A regulatory subunit B' [K11584]
  ANAPC13 (141947145): anaphase-promoting complex subunit 13 [K12456]
  MAD2L2 (141953855): mitotic spindle assembly checkpoint protein MAD2B [K13728]
  YWHAQ (141940551): 14-3-3 protein beta/theta/zeta [K16197]
  YWHAZ (141950591): 14-3-3 protein beta/theta/zeta [K16197]
  YWHAB (141951916): 14-3-3 protein beta/theta/zeta [K16197]
  YWHAH (141951111): 14-3-3 protein gamma/eta [K16198]
  YWHAG (141952820): 14-3-3 protein gamma/eta [K16198]
  CCNB2 (141948142): G2/mitotic-specific cyclin-B2 [K21770]
  ANAPC15 (141939924): anaphase-promoting complex subunit 15 [K25228]
  ANAPC16 (141945740): anaphase-promoting complex subunit 16 [K25229]
